Organism: archaeon GW2011 AR10, genome GCA_000830275.1 (Other_Archaea); 1 of 37 orthologous groups of one pathway present.

- YopM, Type III secretion system effector YopM, contains leucine-rich repeats (COG4886): QT03_C0001G0456 (AJF59955.1, 214 aa)
Not found in this genome: FlgN (COG3418), MltE (COG0741), LcrH (COG6021), LcrQ (COG6030), SctA (COG6009), SctB (COG6010), SctD (COG6011), SctE (COG5613), SctF (COG6012), SctG (COG3126), SctI (COG6013), SctJ (COG4669), SctK (COG6014), SctL (COG1317), SctN (COG1157), SctO (COG6015), SctP (COG6016), SctQ (COG1886), SctR (COG4790), SctS (COG4794), SctT (COG4791), SctU (COG4792), SctV (COG4789), SctW (COG6017), SycN (COG6023), TyeA (COG6024), YlqH (COG2257), YopE (COG6025), YopH (COG5599), YopP (COG6026), YopR (COG6028), YopT (COG6029), YscB (COG6020), YscE (COG6019), YscG (COG6018), YscX (COG6022)

Pathway or system: Type III secretion system.
